A KEGG organism pathway
Organism: Algoriphagus sanaruensis (Prokaryotes > Bacteria > Bacteroidota > Algoriphagus)
The steps and any description are KEGG's general ones. This genome's genes are matched to them by orthology.

Reaction sequence 1
(1) Tetrahydrofolate <=> 5,10-Methylenetetrahydrofolate. 5,10-Methylenetetrahydrofolate + Glycine + H2O <=> Tetrahydrofolate + L-Serine (R00945, EC 2.1.2.1). Catalysed by glycine hydroxymethyltransferase: glyA (AO498_02185).
(2) 5,10-Methylenetetrahydrofolate <=> 5,10-Methenyltetrahydrofolate. 5,10-Methylenetetrahydrofolate + NADP+ <=> 5,10-Methenyltetrahydrofolate + NADPH (R01220, EC 1.5.1.5). Catalysed by methylenetetrahydrofolate dehydrogenase (NADP+) / methenyltetrahydrofolate cyclohydrolase: AO498_08335.
(3) 5,10-Methenyltetrahydrofolate <=> 10-Formyltetrahydrofolate. 5,10-Methenyltetrahydrofolate + H2O <=> 10-Formyltetrahydrofolate + H+ (R01655, EC 3.5.4.9). Catalysed by methylenetetrahydrofolate dehydrogenase (NADP+) / methenyltetrahydrofolate cyclohydrolase: AO498_08335.
(4) 10-Formyltetrahydrofolate <=> Tetrahydrofolate. Tetrahydrofolate + Formate + ATP <=> ADP + Orthophosphate + 10-Formyltetrahydrofolate (R00943, EC 6.3.4.3). Catalysed by formate--tetrahydrofolate ligase: AO498_05975.

Further reactions
5-Methyltetrahydrofolate <=> Tetrahydrofolate. 5-Methyltetrahydrofolate + L-Homocysteine <=> Tetrahydrofolate + L-Methionine (R00946, EC 2.1.1.13). Catalysed by 5-methyltetrahydrofolate--homocysteine methyltransferase: AO498_12180, AO498_12185.
Tetrahydrofolate <=> 5,10-Methylenetetrahydrofolate. [Protein]-S8-aminomethyldihydrolipoyllysine + Tetrahydrofolate <=> Dihydrolipoylprotein + 5,10-Methylenetetrahydrofolate + Ammonia (R04125, EC 2.1.2.10). Catalysed by glycine cleavage system T protein (aminomethyltransferase): AO498_07765.
5,10-Methylenetetrahydrofolate <=> Dihydrofolate. dUMP + 5,10-Methylenetetrahydrofolate <=> Dihydrofolate + dTMP (R02101, EC 2.1.1.45). Catalysed by thymidylate synthase: AO498_14200.
Dihydrofolate <=> Tetrahydrofolate. Tetrahydrofolate + NAD+ <=> Dihydrofolate + NADH + H+ (R00936, EC 1.5.1.3). Catalysed by dihydrofolate reductase: AO498_12855.
Dihydrofolate <=> Tetrahydrofolate. Tetrahydrofolate + NADP+ <=> Dihydrofolate + NADPH + H+ (R00939, EC 1.5.1.3). Catalysed by dihydrofolate reductase: AO498_12855.
5,10-Methylenetetrahydrofolate => 5-Methyltetrahydrofolate. 5-Methyltetrahydrofolate + NAD+ <=> 5,10-Methylenetetrahydrofolate + NADH + H+ (R07168, EC 1.5.1.54). Catalysed by methylenetetrahydrofolate reductase (NADH): AO498_12175.
5,10-Methenyltetrahydrofolate => Folinic acid. Folinic acid <=> 5,10-Methenyltetrahydrofolate + H2O (R02300, EC 2.1.2.10). Catalysed by glycine cleavage system T protein (aminomethyltransferase): AO498_07765.
Folinic acid => 5,10-Methenyltetrahydrofolate. ATP + Folinic acid + H+ <=> ADP + Orthophosphate + 5,10-Methenyltetrahydrofolate (R02301, EC 6.3.3.2). Catalysed by 5-formyltetrahydrofolate cyclo-ligase: AO498_05315.
5,10-Methenyltetrahydrofolate => Tetrahydrofolate. 5'-Phosphoribosylglycinamide + 5,10-Methenyltetrahydrofolate + H2O <=> 5'-Phosphoribosyl-N-formylglycinamide + Tetrahydrofolate (R04326, EC 2.1.2.2). Catalysed by phosphoribosylglycinamide formyltransferase 1: AO498_14985.
10-Formyltetrahydrofolate => Tetrahydrofolate. 10-Formyltetrahydrofolate + H2O <=> Formate + Tetrahydrofolate (R00944, EC 3.5.1.10). Catalysed by formyltetrahydrofolate deformylase: AO498_02285.
10-Formyltetrahydrofolate => Tetrahydrofolate. L-Methionyl-tRNA + 10-Formyltetrahydrofolate <=> Tetrahydrofolate + N-Formylmethionyl-tRNA (R03940, EC 2.1.2.9). Catalysed by methionyl-tRNA formyltransferase: AO498_12845.
10-Formyltetrahydrofolate <=> Tetrahydrofolate. 10-Formyltetrahydrofolate + 5'-Phosphoribosylglycinamide <=> Tetrahydrofolate + 5'-Phosphoribosyl-N-formylglycinamide (R04325, EC 2.1.2.2). Catalysed by phosphoribosylglycinamide formyltransferase 1: AO498_14985.
10-Formyltetrahydrofolate <=> Tetrahydrofolate. 10-Formyltetrahydrofolate + 1-(5'-Phosphoribosyl)-5-amino-4-imidazolecarboxamide <=> Tetrahydrofolate + 1-(5'-Phosphoribosyl)-5-formamido-4-imidazolecarboxamide (R04560, EC 2.1.2.3). Catalysed by phosphoribosylaminoimidazolecarboxamide formyltransferase / IMP cyclohydrolase: AO498_15020.
Folate => Tetrahydrofolate. Tetrahydrofolate + 2 NAD+ <=> Folate + 2 NADH + 2 H+ (R00937, EC 1.5.1.3). Catalysed by dihydrofolate reductase: AO498_12855.
Folate => Tetrahydrofolate. Tetrahydrofolate + 2 NADP+ <=> Folate + 2 NADPH + 2 H+ (R00940, EC 1.5.1.3). Catalysed by dihydrofolate reductase: AO498_12855.
Folate <=> Dihydrofolate. Dihydrofolate + NAD+ <=> Folate + NADH + H+ (R02235, EC 1.5.1.3). Catalysed by dihydrofolate reductase: AO498_12855.
Folate <=> Dihydrofolate. Dihydrofolate + NADP+ <=> Folate + NADPH + H+ (R02236, EC 1.5.1.3). Catalysed by dihydrofolate reductase: AO498_12855.

The pathway described above: One carbon pool by folate - Algoriphagus sanaruensis
KEGG pathway alm00670
Class: Metabolism > Metabolism of cofactors and vitamins

Modules complete in this genome
C1-unit interconversion, prokaryotes (M00140)
Cysteine biosynthesis, homocysteine + serine => cysteine (M00338)
Glycine cleavage system (M00621)
